Gut microbiome atlas model msp_0056: Glycerolipid metabolism
Organism: unclassified Lachnoclostridium (metagenomic species pangenome msp_0056)
17 reactions.
The model file names no subsystems; reactions are grouped by the subsystem or pathway that their identifiers have in BiGG, VMH, KEGG or MetaCyc, so a group may be only a fragment of its pathway.

reaction | equation | compartment | EC | gene rule | PMID
ATP:glycerone phosphotransferase | ATP + Glycerone → ADP + Glycerone-phosphate | cytosol | 2.7.1.29 | - | -
Glycerol:NAD+ oxidoreductase | NADH + H+ + Glycerone → NAD + Glycerol | cytosol | 1.1.1.6 | - | -
ATP:glycerol 3-phosphotransferase | ATP + Glycerol → ADP + Glycerol-3-phosphate | cytosol | 2.7.1.30 | - | -
acyl-CoA:sn-glycerol-3-phosphate 1-O-acyltransferase | Glycerol-3-phosphate + Acyl-CoA → CoA + 1-Acyl-sn-glycerol 3-phosphate | cytosol | 2.3.1.15 | - | -
1-acylglycerol-3-phosphate O-acyltransferase | 1-Acyl-sn-glycerol 3-phosphate + Acyl-CoA → CoA + 1,2-diacyl-sn-glycerol 3-phosphate | cytosol | 2.3.1.51 | - | -
Glycerol:NAD+ oxidoreductase | NADH + H+ + D-Glyceraldehyde → NAD + Glycerol | cytosol | 1.1.1.1, 1.1.1.2, 1.1.1.21, 1.1.1.72 | - | -
Glycerol:NADP+ 2-oxidoreductase | NADPH + H+ + Glycerone → NADP + Glycerol | cytosol | 1.1.1.156 | - | -
Glycerol:NADP+ oxidoreductase | NADPH + H+ + D-Glyceraldehyde → NADP + Glycerol | cytosol | 1.1.1.1, 1.1.1.2, 1.1.1.21, 1.1.1.72 | - | -
D-Glyceraldehyde:NAD+ oxidoreductase | H2O + NAD + D-Glyceraldehyde → NADH + 2 H+ + Glycerate | cytosol | 1.2.1.3 | - | -
propane-1,3-diol:NAD+ 1-oxidoreductase | NADH + H+ + 3-Hydroxypropanal → NAD + 1,3-Propanediol | cytosol | 1.1.1.202 | - | -
Digalactosyl-diacylglycerol galactohydrolase | H2O + DGDG → Galactose + MGDG | cytosol | 3.2.1.22 | - | -
ATP:1,2-diacylglycerol 3-phosphotransferase | ATP + 1,2-Diacyl-sn-glycerol → ADP + 1,2-diacyl-sn-glycerol 3-phosphate | cytosol | 2.7.1.107 | - | -
1,2-Diacyl-sn-glycerol acylhydrolase | H2O + 1,2-Diacyl-sn-glycerol → Carboxylic acid + H+ + Glyceride | cytosol | 3.1.1.3, 3.1.1.79 | - | -
UDPglucose:1,2-diacylglycerol 3-D-glucosyltransferase | UDP-glucose + 1,2-Diacyl-sn-glycerol ⇌ UDP + Glcbeta1->3acyl2Gro | cytosol | 2.4.1.157 | - | -
Diglucosyl diacylglycerol synthase | UDP-glucose + Glcbeta1->3acyl2Gro ⇌ UDP + Diglucosyl-diacylglycerol | cytosol | 2.4.1.- | - | -
Phosphatidylglycerol:membrane-derived-oligosaccharide-D-glucose | Phosphatidylglycerol + Diglucosyl-diacylglycerol ⇌ 1,2-Diacyl-sn-glycerol + Glycerophosphoglycoglycerolipid | cytosol | 2.7.8.20 | - | -
UDP-sulfoquinovose:diacylglycerol alpha-D-sulfoquinovosyltransferase | UDP-6-sulfoquinovose + 1,2-Diacyl-sn-glycerol ⇌ UDP + SQDG | cytosol | 2.4.1.- | - | -